One subsystem of AGORA2 Providencia alcalifaciens Dmel2, a genome-scale metabolic model of Providencia alcalifaciens Dmel2, version 2.01: 24 reactions and 49 genes.
Reactions are grouped by the subsystem they have in other AGORA2 strains.

1. aldehyde dehydrogenase (aminoacetaldehyde, nad[c]), EC 1.2.1.3
   Aminoacetaldehyde + H2O + NAD+ <-> Glycine + 2 H+ + NADH  (cytoplasm)
   Genes: gapA [WP_006658762.1] or WP_006661852.1 or OO9_RS06175
   MetaNetX MNXR27865

2. Acyl-CoA hydrolase
   Acyl coenzyme A + H2O <-> R total + CoA + 2 H+  (cytoplasm)
   Genes: OO9_RS07985

3. (R)-Acetoin racemase
   (R)-Acetoin <-> (S)-Acetoin  (cytoplasm)
   Genes: OO9_RS18930 or rpe [WP_006657430.1]

4. 2-Oxogluterate synthase, EC 1.2.4.2, 1.8.1.4, 2.3.1.61
   CO2 + NADH + Succinyl-CoA -> 2-Oxoglutarate + CoA + NAD+  (cytoplasm)
   Genes: OO9_RS09695 or OO9_RS09690
   MetaNetX MNXR595

5. alcohol dehydrogenase (glycerol), EC 1.1.1.1
   D-Glyceraldehyde + H+ + NADH <-> Glycerol + NAD+  (cytoplasm)
   Genes: WP_006662100.1 or OO9_RS04915 or CO695_RS03085 [WP_006659544.1]
   MetaNetX MNXR68334

6. S lactate acetaldehyde lyase formate forming
   L-lactate -> Acetaldehyde + Formate  (cytoplasm)
   Genes: OO9_RS13725 or OO9_RS17750

7. acetaldehyde dehydrogenase (acetylating), EC 1.2.1.10
   Acetaldehyde + CoA + NAD+ <-> Acetyl-CoA + H+ + NADH  (cytoplasm)
   Genes: WP_006662499.1 or OO9_RS11395 or OO9_RS04915
   MetaNetX MNXR353

8. Acetyl-CoA:carbon-dioxide ligase (ADP-forming), EC 6.4.1.2
   Acetyl-CoA + Carboxybiotin-carboxyl-carrier protein -> Holocarboxylase (biotin covalent bound to Lys residue of apoC) + Malonyl-CoA  (cytoplasm)
   Genes: OO9_RS02725 and (OO9_RS05615 or OO9_RS15230)
   MetaNetX MNXR48676

9. phosphotransacetylase, EC 2.3.1.8
   Acetyl-CoA + phosphate <-> Acetyl phosphate + CoA  (cytoplasm)
   Genes: pta [WP_006661357.1] or OO9_RS02770
   MetaNetX MNXR4502

10. acetate kinase, EC 2.7.2.1
   Acetate + ATP <-> Acetyl phosphate + ADP  (cytoplasm)
   Genes: ackA [WP_006660272.1] or OO9_RS02775
   MetaNetX MNXR390

11. acylphosphatase (2), EC 3.6.1.7
   Acetyl phosphate + H2O -> Acetate + H+ + phosphate  (cytoplasm)
   Genes: OO9_RS08330
   MetaNetX MNXR461

12. Pyrophosphate:acetate phosphotransferase
   Acetate + Diphosphate -> Acetyl phosphate + phosphate  (cytoplasm)
   Genes: WP_006661239.1 or OO9_RS01780 or WP_006661215.1 or OO9_RS01660
   MetaNetX MNXR8294

13. Malic Enzyme (NADP), EC 1.1.1.40
   L-malate + NADP+ -> CO2 + NADPH + Pyruvate  (cytoplasm)
   Genes: OO9_RS04495
   Rhea 18256; KEGG R00216; MetaNetX MNXR101443

14. D-Lactate Dehydrogenase, EC 1.1.1.28
   D-lactate + NAD+ <-> H+ + NADH + Pyruvate  (cytoplasm)
   Genes: WP_006661425.1 or OO9_RS03320 or OO9_RS05835 or OO9_RS05835 or OO9_RS03320 or WP_006661425.1
   Rhea 16372; KEGG R00704; MetaNetX MNXR101037

15. pyruvate formate lyase, EC 2.3.1.54
   CoA + Pyruvate -> Acetyl-CoA + Formate  (cytoplasm)
   Genes: OO9_RS08705 or OO9_RS02020 or OO9_RS11410 or OO9_RS11415 or OO9_RS08710
   MetaNetX MNXR4175

16. pyruvate oxidase, EC 1.2.2.2
   H2O + Pyruvate + Ubiquinone-8 -> Acetate + CO2 + Ubiquinol-8  (cytoplasm)
   Genes: OO9_RS16185
   MetaNetX MNXR55841

17. pyruvate decarboxylase, EC 4.1.1.1
   H+ + Pyruvate -> Acetaldehyde + CO2  (cytoplasm)
   Genes: OO9_RS00215 or OO9_RS00230 or OO9_RS00230 or OO9_RS00215
   MetaNetX MNXR4550

18. pyruvate oxidase, EC 1.2.3.3
   H+ + O2 + phosphate + Pyruvate -> Acetyl phosphate + CO2 + Hydrogen peroxide  (cytoplasm)
   Genes: WP_006663112.1
   MetaNetX MNXR4372

19. Methylglyoxal Synthase, EC 4.2.3.3
   Dihydroxyacetone phosphate -> methylglyoxal + phosphate  (cytoplasm)
   Genes: CO695_RS17185 [WP_006657853.1] or OO9_RS08345
   Rhea 17940; KEGG R01016; MetaNetX MNXR101551

20. Lactoylglutathione Lyase, EC 4.4.1.5
   Reduced glutathione + methylglyoxal -> (R)-S-lactoylglutathionate(1-)  (cytoplasm)
   Genes: OO9_RS11215 or OO9_RS06760 or gloA [WP_006661934.1]
   Rhea 19072; KEGG R02530; MetaNetX MNXR100355

21. Hydroxyacylglutathione Hydrolase, EC 3.1.2.6
   H2O + (R)-S-lactoylglutathionate(1-) -> Reduced glutathione + H+ + D-lactate  (cytoplasm)
   Genes: WP_006662758.1 or OO9_RS13090
   Rhea 25248; KEGG R01736; MetaNetX MNXR100353

22. D-Lactate dehydrogenase irreversible, EC 1.1.2.4, 1.1.2.5
   2 Ferricytochrome c + D-lactate -> 2 Ferrocytochrome C + 2 H+ + Pyruvate  (cytoplasm)
   Genes: OO9_RS05835 or OO9_RS03320 or WP_006661425.1
   MetaNetX MNXR68632

23. D-lactate dehydrogenase, EC 1.1.2.4
   D-lactate + Ubiquinone-8 -> Pyruvate + Ubiquinol-8  (cytoplasm)
   Genes: WP_006661425.1 or OO9_RS03320 or OO9_RS05835
   MetaNetX MNXR69308

24. phosphoenolpyruvate carboxylase, EC 4.1.1.31
   CO2 + H2O + Phosphoenolpyruvate -> H+ + Oxaloacetate + phosphate  (cytoplasm)
   Genes: OO9_RS16665 or WP_006663180.1

Subsystem: Pyruvate metabolism